Organism: Phaseolus vulgaris

Inferred computationally, by protein orthology, from the curated rice pathway; names of forms and residue numbers follow that pathway's proteins.

Steps (the source gives no order):

1. Formation of L-Gln from L-Glu in cytosol
Inputs: NH3 + ATP + L-Glu
Outputs: ADP + L-Gln + Pi
Takes place in: cytosol
Catalyst: glutamate-ammonia ligase, glutamine synthetase activity (EC 6.3.1.2)
Where:
  L-Glu = L-glutamate(1-)
  L-Gln = L-glutamine zwitterion
  glutamate-ammonia ligase = any of PHAVU_004G148300g, Homologues of glutamate-ammonia ligase
  Homologues of glutamate-ammonia ligase = any of LOC137814954, LOC137825898, LOC137826377
Leads on, in another pathway, to: L-glutamine+2-oxaloglutarate+ 2 reduced ferredoxins->2 L-glutamate+2 oxidized ferredoxins; glutamate synthesis (NADH dependent) plastidic

2. nitrate reductase (NADH)
Inputs: H+ + NADH + NO3-
Outputs: H2O + NAD+ + Nitrite
Takes place in: cytosol
Catalyst: Homologues of nitrate reductase (LOC_OS02G53130), nitrate reductase (NADH) activity (EC 1.7.1.1)
Where:
  NO3- = nitrate
  Homologues of nitrate reductase (LOC_OS02G53130) = any of LOC137826385, LOC137821907

Members (6): LOC137814954, LOC137821907, LOC137825898, LOC137826377, LOC137826385, PHAVU_004G148300g

Name of the pathway: Nitrate assimilation
Plant Reactome R-PVU-1119291; GO: nitrate assimilation (GO:0042128)

Part of: Inorganic nutrients metabolism